Organism: Arcobacter caeni. Proteins placed by automatic annotation (unreviewed entries).

Sub-pathway: GMP from XMP (L-Gln route)
Step 1 of 1: GMP synthase (glutamine-hydrolyzing) (EC 6.3.5.2). Genes: guaA (B0174_08810, A0A363CY63)
  XMP + L-glutamine + ATP + H2O = GMP + L-glutamate + AMP + diphosphate + 2 H(+) [RHEA:11680]

Pathway: GMP biosynthesis (purine metabolism) in Arcobacter caeni.
